# Sulfur metabolism - Pocillopora damicornis (lace coral)
KEGG pathway pdam00920
Organism: Pocillopora damicornis (lace coral) (Eukaryotes > Animals > other Eumetazoa > Cnidarians)
Derived from the reference map by orthology, which does not show that the pathway is active here.
Class: Metabolism > Energy metabolism

## Reactions
  Sulfate <=> Adenylyl sulfate. ATP + Sulfate <=> Diphosphate + Adenylyl sulfate (R00529, EC 2.7.7.4). Catalysed by 3'-phosphoadenosine 5'-phosphosulfate synthase: 113684300.
  Adenylyl sulfate => 3'-Phosphoadenylyl sulfate. ATP + Adenylyl sulfate <=> ADP + 3'-Phosphoadenylyl sulfate (R00509, EC 2.7.1.25). Catalysed by 3'-phosphoadenosine 5'-phosphosulfate synthase: 113684300.
  O-Acetyl-L-serine + Hydrogen sulfide => L-Cysteine. O-Acetyl-L-serine + Hydrogen sulfide <=> L-Cysteine + Acetate (R00897, EC 2.5.1.47). Catalysed by cysteine synthase: 113683622.
  3'-Phosphoadenylyl sulfate => Adenylyl sulfate. 3'-Phosphoadenylyl sulfate + H2O <=> Adenylyl sulfate + Orthophosphate (R00508, EC 3.1.3.7). Catalysed by 3'(2'), 5'-bisphosphate nucleotidase: 113668978; Golgi-resident PAP phosphatase: 113680079.
  Sulfite => Sulfate. Sulfite + Oxygen + H2O <=> Sulfate + Hydrogen peroxide (R00533, EC 1.8.3.1). Catalysed by sulfite oxidase: 113681197.
  Hydrogen sulfide => S-Sulfanylglutathione. Hydrogen sulfide + Glutathione + Quinone <=> S-Sulfanylglutathione + Hydroquinone (R11929, EC 1.8.5.8). Catalysed by eukaryotic sulfide quinone oxidoreductase: 113670775.
  S-Sulfanylglutathione => Sulfite. S-Sulfanylglutathione + Oxygen + H2O <=> Glutathione + Sulfite (R08678, EC 1.13.11.18). Catalysed by sulfur dioxygenase: 113668438.
  Methanethiol => Hydrogen sulfide. Methanethiol + Oxygen + H2O <=> Hydrogen sulfide + Formaldehyde + Hydrogen peroxide (R01851, EC 1.8.3.4). Catalysed by methanethiol oxidase: 113674610, 113668299.
  Thiosulfate => Sulfite. Thiosulfate + Cyanide ion <=> Sulfite + Thiocyanate (R01931, EC 2.8.1.1). Catalysed by thiosulfate/3-mercaptopyruvate sulfurtransferase: 113665175, 113669486, 113680781.
